Pyridoxal phosphate biosynthesis in Thiomonas intermedia ATCC 15466

Genome GCF_002028405.1 (Betaproteobacteria); 5 of 8 orthologous groups present.

- PdxB, 4-phosphoerythronate dehydrogenase (COG1052; EC 1.1.1.290): BVH73_RS02785 (WP_079415885.1, 331 aa)
- dxs, Deoxyxylulose-5-phosphate synthase (COG1154; EC 2.2.1.7): BVH73_RS15060 (WP_169836786.1, 638 aa)
- pdxA, 4-hydroxy-L-threonine phosphate dehydrogenase PdxA (COG1995; EC 1.1.1.262): BVH73_RS03665 (WP_245800401.1, 359 aa)
- pdxJ, Pyridoxine 5'-phosphate synthase PdxJ (COG0854; EC 2.6.99.2): BVH73_RS11425 (WP_079418775.1, 259 aa)
- pdxH, Pyridoxine/pyridoxamine 5'-phosphate oxidase (COG0259; EC 1.4.3.5): BVH73_RS04470 (WP_079416455.1, 212 aa)
Not found in this genome: pdxK (COG2240), SNZ1 (COG0214), SNZ2 (COG0311)
